mRNA surveillance pathway - Melitaea cinxia (Glanville fritillary)
KEGG pathway mcix03015
Organism: Melitaea cinxia (Glanville fritillary) (Eukaryotes > Animals > Insects > Lepidoptera)
The steps and any description are KEGG's general ones. This genome's genes are matched to them by orthology.
Class: Genetic Information Processing > Translation

Interactions and regulation (reference wiring, genes placed by orthology)
Cbp80 binds Cbp20 and Upf1.
Cpsf5 binds Cpsf6.
The complex of Cpsf73 + CPSF2 + CPSF1 + Clp binds the complex of Wdr82 + flw/123663321 [PPP1C] + Ssu72.
sbr/123664057 [NXF] binds Nxt1.
Sym binds the complex of CstF50 + CstF64 + su(f).
Rbp6/Hrb27C/msi binds Pabp.
eRF1 binds the complex of Upf1 + Upf2.
The complex of Upf1 + Upf2 binds eRF3.
eRF3 binds Pabp.
mts group (mts, tws, wdb, Pp2A-29B, 123663672 [PPP2R3], 123665511 [PPP2R3], 123662395 [PPP2R5]) binds Smg5.
Smg5 binds Upf1.
HBS1 binds pelo.

Genes
Cbp80 (123659303): nuclear cap-binding protein subunit 1 [K12882]
Cbp20 (123664309): nuclear cap-binding protein subunit 2 [K12883]
tsu (123667841): RNA-binding protein 8A [K12876]
mago (123659965): protein mago nashi homolog isoform X1 [K12877]
eIF4AIII (123662010): eukaryotic initiation factor 4A-III [K13025; EC 5.6.2.7]
Bin1 (123658493): histone deacetylase complex subunit SAP18 [K14324]
Pnn (123662222): pinin [K13114]
123656324: RNA-binding protein with serine-rich domain 1-A-like [K14325]
Ref1 (123656736): THO complex subunit 4 isoform X1 [K12881]
123665855: DEAD-box helicase Dbp80-like [K18655; EC 5.6.2.7]
Dbp80 (123670205): DEAD-box helicase Dbp80 [K18655; EC 5.6.2.7]
sbr (123660900): nuclear RNA export factor 1 [K14284]
123664057: nuclear RNA export factor 2-like [K14284]
Nxt1 (123662163): NTF2-related export protein [K14285]
Hel25E (123663743): ATP-dependent RNA helicase WM6 [K12812; EC 5.6.2.7]
Pym (123656674): partner of Y14 and mago [K14294]
Srrm1 (123654319): serine/arginine repetitive matrix protein 1-like [K13171]
mRNA-cap (123669316): mRNA-capping enzyme [K13917; EC 2.7.7.50, 3.6.1.74]
Rnmt (123669590): mRNA cap guanine-N7 methyltransferase [K00565; EC 2.1.1.56]
caz (123653509): RNA-binding protein cabeza [K13098]
123653528: TAR DNA-binding protein 43-like [K23600]
TBPH (123659532): TAR DNA-binding protein 43-like [K23600]
123664043: TAR DNA-binding protein 43-like [K23600]
Pabp2 (123661944): polyadenylate-binding protein 2-B [K14396]
Cpsf5 (123665927): cleavage and polyadenylation specificity factor subunit 5 [K14397]
Cpsf6 (123662626): cleavage and polyadenylation specificity factor subunit 6 [K14398]
hrg (123667537): poly(A) polymerase type 3 [K14376; EC 2.7.7.19]
cbc (123662053): protein CLP1 homolog [K14399; EC 2.7.1.78]
CPSF1 (123664631): cleavage and polyadenylation specificity factor subunit 1 [K14401]
CPSF2 (123662077): probable cleavage and polyadenylation specificity factor subunit 2 isoform X1 [K14402]
Cpsf73 (123661329): cleavage and polyadenylation specificity factor 73 [K14403; EC 3.1.27.-]
Clp (123659551): cleavage and polyadenylation specificity factor subunit 4 [K14404]
Wdr82 (123669149): WD repeat-containing protein 82 [K14962]
flw (123661281): serine/threonine-protein phosphatase PP1-beta catalytic subunit [K06269; EC 3.1.3.16]
123663321: serine/threonine-protein phosphatase PP1-alpha catalytic subunit isoform X1 [K06269; EC 3.1.3.16]
Ssu72 (123670202): RNA polymerase II subunit [K15544; EC 3.1.3.16]
CstF50 (123667197): cleavage stimulation factor subunit 1 [K14406]
CstF64 (123657848): cleavage stimulation factor subunit 2 tau variant [K14407]
su(f) (123668178): protein suppressor of forked [K14408]
Sym (123660799): symplekin [K06100]
Rbp6 (123653619): RNA-binding protein Musashi homolog Rbp6 isoform X1 [K14411]
Hrb27C (123659187): heterogeneous nuclear ribonucleoprotein 27C [K14411]
msi (123666945): RNA-binding protein Musashi homolog 2 [K14411]
Pabp (123656563): polyadenylate-binding protein 1-A [K13126]
eRF1 (123667087): eukaryotic peptide chain release factor subunit 1 [K03265]
eRF3 (123656855): eukaryotic peptide chain release factor GTP-binding subunit ERF3A [K03267]
Upf1 (123658871): regulator of nonsense transcripts 1 [K14326; EC 5.6.2.5, 5.6.2.3]
Upf2 (123669556): regulator of nonsense transcripts 2 [K14327]
Smg5 (123659003): protein SMG5 [K11125]
mts (123660422): serine/threonine-protein phosphatase 2A catalytic subunit beta isoform [K04382; EC 3.1.3.16]
Pp2A-29B (123665233): serine/threonine-protein phosphatase PP2A 65 kDa regulatory subunit [K03456]
tws (123665013): serine/threonine-protein phosphatase 2A 55 kDa regulatory subunit [K04354]
123663672: uncharacterized protein LOC123663672 [K11583]
123665511: serine/threonine-protein phosphatase 2A regulatory subunit B'' subunit gamma-like [K11583]
wdb (123662387): serine/threonine-protein phosphatase 2A 56 kDa regulatory subunit epsilon isoform [K11584]
123662395: serine/threonine-protein phosphatase 2A 56 kDa regulatory subunit gamma isoform-like [K11584]
HBS1 (123663429): HBS1-like protein [K14416]
pelo (123653987): protein pelota [K06965]
